L-proline biosynthesis in Nonomuraea rhodomycinica

Class: Amino-acid biosynthesis. Proteins placed by automatic annotation (unreviewed entries).

Sub-pathway: L-glutamate 5-semialdehyde from L-glutamate
Step 1 of 2: glutamate 5-kinase (EC 2.7.2.11). Genes: proB (HT134_23900, A0A7Y6IRQ0)
  L-glutamate + ATP = L-glutamyl 5-phosphate + ADP [RHEA:14877]
Step 2 of 2: glutamate-5-semialdehyde dehydrogenase (EC 1.2.1.41). Genes: proA (HT134_23895, A0A7Y6ISB2)
  L-glutamate 5-semialdehyde + phosphate + NADP(+) = L-glutamyl 5-phosphate + NADPH + H(+) [RHEA:19541]

Sub-pathway: L-proline from L-glutamate 5-semialdehyde
Step 1 of 1: pyrroline-5-carboxylate reductase (EC 1.5.1.2). Genes: proC (HT134_32400, A0A7Y6MFH7)
  L-proline + NADP(+) = (S)-1-pyrroline-5-carboxylate + NADPH + 2 H(+) [RHEA:14109]
  L-proline + NAD(+) = (S)-1-pyrroline-5-carboxylate + NADH + 2 H(+) [RHEA:14105]

Not placed at a step:
Other members. Genes: rocD (HT134_09260, A0A7Y6ILG0)
